UDP-N-acetyl-alpha-D-glucosamine biosynthesis in Aquimonas voraii

Class: Nucleotide-sugar biosynthesis. Proteins placed by automatic annotation (unreviewed entries).

Sub-pathway: UDP-N-acetyl-alpha-D-glucosamine from N-acetyl-alpha-D-glucosamine 1-phosphate
Step 1 of 1: UDP-N-acetylglucosamine diphosphorylase (EC 2.7.7.23); glucosamine-1-phosphate N-acetyltransferase (EC 2.3.1.157). Genes: glmU (SAMN04488509_105136, A0A1G6WRR1)
  N-acetyl-alpha-D-glucosamine 1-phosphate + UTP + H(+) = UDP-N-acetyl-alpha-D-glucosamine + diphosphate [RHEA:13509]
  alpha-D-glucosamine 1-phosphate + acetyl-CoA = N-acetyl-alpha-D-glucosamine 1-phosphate + CoA + H(+) [RHEA:13725]
